# Amino acid metabolism > shikimate group amino acid biosynthesis > shikimate pathway > 3-dehydroquinate dehydratase and shikimate dehydrogenase

Organism: Oryza sativa Japonica Group
Source: MapMan bin assignment (MapMan store resource 541)

Genes assigned to this bin (3):
- LOC4325444 (bifunctional 3-dehydroquinate dehydratase/shikimate dehydrogenase, chloroplastic)
- LOC4325446 (bifunctional 3-dehydroquinate dehydratase/shikimate dehydrogenase, chloroplastic)
- LOC4352411 (bifunctional 3-dehydroquinate dehydratase/shikimate dehydrogenase, chloroplastic)

Identifier: 4.5.1.3
Parent bin: Amino acid metabolism > shikimate group amino acid biosynthesis > shikimate pathway
